D-alanine biosynthesis in Naumannella cuiyingiana

Class: Amino-acid biosynthesis. Proteins placed by automatic annotation (unreviewed entries).

Sub-pathway: D-alanine from L-alanine
Step 1 of 1: alanine racemase (EC 5.1.1.1). Genes: GGQ54_000914 (A0A7Z0IK84)
  L-alanine = D-alanine [RHEA:20249]
